Organism: Triticum turgidum
Source: MapMan bin assignment (PLAZA 5.0)

Genes assigned to this bin (1):
- TRITD1Av1G230040

MapMan bin: RNA biosynthesis > RNA polymerase II-dependent transcription > transcription initiation > TATA box-binding protein (TBP) regulation > TBP-associated factor (MOT1)
Identifier: 15.3.3.6.2
Parent bin: RNA biosynthesis > RNA polymerase II-dependent transcription > transcription initiation > TATA box-binding protein (TBP) regulation
